Organism: Paenibacillus ginsengarvi. Proteins placed by automatic annotation (unreviewed entries).

Sub-pathway: alpha-ribazole from 5,6-dimethylbenzimidazole
Step 1 of 2: nicotinate-nucleotide--dimethylbenzimidazole phosphoribosyltransferase (EC 2.4.2.21). Genes: cobT (D7M11_27755, A0A3B0BKB1)
  5,6-dimethylbenzimidazole + nicotinate beta-D-ribonucleotide = alpha-ribazole 5'-phosphate + nicotinate + H(+) [RHEA:11196]

Pathway: alpha-ribazole biosynthesis (nucleoside biosynthesis) in Paenibacillus ginsengarvi.
